One subsystem of Am_c (haecon-GEM), a genome-scale metabolic model of Haemonchus contortus: 3 reactions and 2 genes.

- 2 aquacob(III)alamin + NADH -> 2 cob(II)alamin + H+ + 2 H2O + NAD+ in the cytosol. MAR08613, no gene assigned.
- cob(II)alamin + NADH -> cob(I)alamin + H+ + NAD+ in the mitochondria. ATP:cob(I)alamin Co-beta-adenosyltransferase (EC 2.5.1.17), encoded by V3C99_001528 or V3C99_012774.
- ATP + cob(I)alamin + H+ -> cobamide-coenzyme + triphosphate in the mitochondria. ATP:cob(I)alamin Co-beta-adenosyltransferase (EC 2.5.1.17), encoded by V3C99_001528 or V3C99_012774.

Subsystem: Vitamin B12 metabolism